Photosynthesis > photophosphorylation > chlororespiration > NADH dehydrogenase-like (NDH) complex > assembly and maintenance > assembly factor (CRR9)
Oryza brachyantha, MapMan bin assignment (PLAZA 5.0)

Identifier: 1.1.8.1.6.10
Parent bin: Photosynthesis > photophosphorylation > chlororespiration > NADH dehydrogenase-like (NDH) complex > assembly and maintenance

Genes assigned to this bin (1):
- LOC102722207 (uncharacterized LOC102722207)
